One subsystem of AGORA2 Lactobacillus reuteri ATCC 53608, a genome-scale metabolic model of Lactobacillus reuteri ATCC 53608, version 2.01: 9 reactions and 8 genes.
Reactions are grouped by the subsystem they have in other AGORA2 strains.

- 2-Deoxy-5-hydroxymethylcytidine-5-diphosphate + ATP ⇌ 2-Deoxy-5-hydroxymethylcytidine-5-triphosphate + ADP in the cytoplasm. ATP:2-deoxy-5-hydroxymethylcytidine-5-diphosphate phosphotransferase, encoded by WP_003665559.1.
- cytosine + Water + proton → Ammonium + uracil in the cytoplasm. Cytosine Deaminase (EC 3.5.4.1), encoded by LRATCC53608_RS08620 or WP_003674654.1.
- hydrogenphosphate + Uridine ⇌ alpha-D-Ribose 1-phosphate + uracil in the cytoplasm. Pyrimidine-Nucleoside Phosphorylase (Uracil) (EC 2.4.2.2, 2.4.2.3), encoded by LRATCC53608_RS09420 or WP_004562444.1.
- cytosine + alpha-D-Ribose 1-phosphate ⇌ Cytidine + hydrogenphosphate in the cytoplasm. pyrimidine nucleoside phosphorylase cytosine (EC 2.4.2.2), encoded by WP_004562444.1 or LRATCC53608_RS09420.
- Cytidine + Water + proton → Ammonium + Uridine in the cytoplasm. Cytidine Deaminase (EC 3.5.4.5), encoded by LRATCC53608_RS04090.
- dCMP + Water + proton → dUMP + Ammonium in the cytoplasm. dCMP deaminase irreversible, encoded by LRATCC53608_RS06305.
- Deoxycytidine + Water + proton → Deoxyuridine + Ammonium in the cytoplasm. Deoxycytidine Deaminase (EC 3.5.4.5), encoded by LRATCC53608_RS04090.
- dUTP + Water → dUMP + proton + Diphosphate in the cytoplasm. DUTP Diphosphatase (EC 3.6.1.-, 3.6.1.23, 3.6.1.9), encoded by LRATCC53608_RS08340.
- 5-Methylcytosine + Water + proton → Ammonium + Thymine in the cytoplasm. 5-Methylcytosine aminohydrolase (EC 3.5.4.1), encoded by WP_003674654.1 or LRATCC53608_RS08620.

Subsystem: Pyrimidine catabolism